cinnamate esters biosynthesis

Organism: Ananas comosus
Source: PineappleCyc enzyme list, placed on PMN pathways by enzyme name (computationally predicted pathway/genome database)

Identifier: PWY-5968
Pathway class: Cinnamate Biosynthesis
Evidence in the reference record: computational

Summary (from the reference record of this pathway):
Fragaria x ananassa fruits accumulate cinnamoyl glucose esters during fruit ripening. These esters may be the precursors of the extensive secondary metabolites that contribute to aroma and flavor of the fully ripe fruits. These glucosides either serves as storage compounds, activated intermediates or as bioactive defense compounds [PMID 17323078]. In Vanilla planifolia cultures, the induction of UDP-glc;trans cinnamic acid glucosyl-transferase happens after 24 hours after being elicited with kinetin [PMID 16668858]. trans-cinnamoyl-β-D-glucoside is an intermediate in the chlorogenic acid biosynthesis of Ipomoea batatas [PMID 6231280].

Reactions in order:
1. UDP-α-D-glucose + trans-cinnamate => UDP + trans-cinnamoyl-β-D-glucoside (EC 2.4.1.177; CINNAMATE-GLUCOSYLTRANSFERASE-RXN)
   enzyme: trans-cinnamate glucosyltransferase, encoded by Aco030171, Aco005393, Aco012746

Genes (3): Aco030171, Aco005393, Aco012746
